Organism: beta proteobacterium KB13. Proteins placed by automatic annotation (unreviewed entries).

Sub-pathway: L-serine from 3-phospho-D-glycerate
Step 2 of 3: phosphoserine transaminase (EC 2.6.1.52). Genes: serC (KB13_1133, B6BU88)
  O-phospho-L-serine + 2-oxoglutarate = 3-phosphooxypyruvate + L-glutamate [RHEA:14329]
  4-(phosphooxy)-L-threonine + 2-oxoglutarate = (R)-3-hydroxy-2-oxo-4-phosphooxybutanoate + L-glutamate [RHEA:16573]
Step 3 of 3: phosphoserine phosphatase (EC 3.1.3.3). Genes: serB (KB13_1252, B6BUP5)
  O-phospho-D-serine + H2O = D-serine + phosphate [RHEA:24873]
  O-phospho-L-serine + H2O = L-serine + phosphate [RHEA:21208]

Pathway: L-serine biosynthesis (amino-acid biosynthesis) in beta proteobacterium KB13.
